Nitrate reduction (denitrification) in Vreelandella rituensis

Class: Nitrogen metabolism. Proteins placed by automatic annotation (unreviewed entries).

Sub-pathway: dinitrogen from nitrate
Step 4 of 4: nitrous-oxide reductase (EC 1.7.2.4). Genes: nosZ (DU506_16335, A0A368TSD7)
  N2 + 2 Fe(III)-[cytochrome c] + H2O = nitrous oxide + 2 Fe(II)-[cytochrome c] + 2 H(+) [RHEA:43108]
